Pantothenate and CoA biosynthesis in unclassified Clostridiales 6 (metagenomic species pangenome msp_1078)
Subsystem of Gut microbiome atlas model msp_1078, a genome-scale metabolic model of unclassified Clostridiales 6 (metagenomic species pangenome msp_1078). It holds 8 reactions.
The model file names no subsystems; reactions are grouped by the subsystem or pathway that their identifiers have in BiGG, VMH, KEGG or MetaCyc, so a group may be only a fragment of its pathway.

- 2 Pyruvate + H+ -> CO2 + ALCTT in the cytosol. 2-Acetolactate pyruvate-lyase (carboxylating) (EC 2.2.1.6, 4.1.3.18), no gene assigned.
- ATP + Pantetheine -> ADP + Phosphopantetheine in the cytosol. ATP:pantothenate 4'-phosphotransferase (EC 2.7.1.33, 2.7.1.34), no gene assigned.
- ATP + Phosphopantetheine <-> PPi + Dephospho-CoA in the cytosol. ATP:pantetheine-4'-phosphate adenylyltransferase (EC 2.7.7.3), no gene assigned.
- ATP + Dephospho-CoA -> ADP + CoA in the cytosol. ATP:dephospho-CoA 3'-phosphotransferase (EC 2.7.1.24), no gene assigned.
- H2O + Dephospho-CoA -> AMP + Phosphopantetheine in the cytosol. Dephospho-CoA nucleotidohydrolase (EC 3.6.1.9), no gene assigned.
- ATP + N-Pantothenoylcysteine <-> ADP + (R)-4'-Phosphopantothenoyl-L-cysteine in the cytosol. ATP:pantothenate 4'-phosphotransferase (EC 2.7.1.33), no gene assigned.
- H+ + (R)-4'-Phosphopantothenoyl-L-cysteine -> CO2 + Phosphopantetheine in the cytosol. N-[(R)-4'-Phosphopantothenoyl]-L-cysteine carboxy-lyase (EC 4.1.1.36), no gene assigned.
- ATP + PAN -> ADP + 4-phosphopantothenate in the cytosol. ATP:pantothenate 4'-phosphotransferase (EC 2.7.1.33), no gene assigned.